# Lipid metabolism > glycerolipid biosynthesis > phosphatidylglycerol > phosphatidylglycerophosphate phosphatase (PTPMT)

Organism: Eucalyptus grandis
Source: MapMan bin assignment (PLAZA 5.0)

Genes assigned to this bin (3):
- LOC104436545 (phosphatidylglycerophosphate phosphatase PTPMT1)
- LOC104443659 (phosphatidylglycerophosphate phosphatase PTPMT1)
- LOC104438200 (phosphatidylglycerophosphate phosphatase PTPMT1)

Identifier: 5.2.7.4
Parent bin: Lipid metabolism > glycerolipid biosynthesis > phosphatidylglycerol
